Protein modification > phosphorylation > TKL protein kinase superfamily > URK kinase families
Malus domestica, MapMan bin assignment (PLAZA 5.0)

Identifier: 18.4.1.29
Parent bin: Protein modification > phosphorylation > TKL protein kinase superfamily
Child terms with annotated genes: Protein modification > phosphorylation > TKL protein kinase superfamily > URK kinase families > protein kinase (URK-1) (2); Protein modification > phosphorylation > TKL protein kinase superfamily > URK kinase families > protein kinase (URK-2) (2); Protein modification > phosphorylation > TKL protein kinase superfamily > URK kinase families > protein kinase (URK-3) (2)

Protein modification > phosphorylation > TKL protein kinase superfamily > URK kinase families > protein kinase (URK-1) (2):
- MD03G1159200
- MD05G1082700

Protein modification > phosphorylation > TKL protein kinase superfamily > URK kinase families > protein kinase (URK-2) (2):
- MD09G1035700
- MD13G1091000

Protein modification > phosphorylation > TKL protein kinase superfamily > URK kinase families > protein kinase (URK-3) (2):
- MD01G1091100
- MD07G1161300
